# Oxidative phosphorylation - Thermoanaerobacter brockii
KEGG pathway tbo00190
Organism: Thermoanaerobacter brockii (Prokaryotes > Bacteria > Clostridia > Thermoanaerobacter)
Genes are placed on KEGG's reference pathway by orthology. The organism may not use every step.
Class: Metabolism > Energy metabolism

Reactions
- Ubiquinone + NADH + H+ => Ubiquinol + NAD+. Ubiquinone + NADH + H+ + 4 H+ <=> Ubiquinol + NAD+ + 4 H+ (R11945, EC 7.1.1.2). Catalysed by NADH-quinone oxidoreductase subunit E: Thebr_1495.

Other genes on the map
- Thebr_2303: ATP synthase, A subunit [K02117; EC 7.1.2.2, 7.2.2.1]
- Thebr_2302: H+transporting two-sector ATPase alpha/beta subunit central region [K02118]
- Thebr_2305: H+transporting two-sector ATPase C (AC39) subunit [K02119]
- Thebr_2301: V-type ATPase, D subunit [K02120]
- Thebr_2306: H+transporting two-sector ATPase E subunit [K02121]
- Thebr_2304: Vacuolar H+transporting two-sector ATPase F subunit [K02122]
- Thebr_2309: hypothetical protein [K02107]
- Thebr_2308: V-type ATPase 116 kDa subunit [K02123]
- Thebr_2307: H+transporting two-sector ATPase C subunit [K02124]
- Thebr_0262: Inorganic diphosphatase [K15986; EC 3.6.1.1]
- Thebr_0461: HAD-superfamily hydrolase, subfamily IA, variant 1 [K06019; EC 3.6.1.1]

Modules complete in this genome
- V/A-type ATPase, prokaryotes (M00159)
